L-isoleucine biosynthesis in Paenibacillus curdlanolyticus YK9

Class: Amino-acid biosynthesis. Proteins placed by automatic annotation (unreviewed entries).

Sub-pathway: 2-oxobutanoate from L-threonine
Step 1 of 1: threonine ammonia-lyase (EC 4.3.1.19). Genes: ilvA (PaecuDRAFT_2789, E0IB62)
  L-threonine = 2-oxobutanoate + NH4(+) [RHEA:22108]

Sub-pathway: 2-oxobutanoate from pyruvate
Step 1 of 3: (R)-citramalate synthase (EC 2.3.3.21). Genes: PaecuDRAFT_0182 (E0I307)
  pyruvate + acetyl-CoA + H2O = (3R)-citramalate + CoA + H(+) [RHEA:19045]

Sub-pathway: L-isoleucine from 2-oxobutanoate
Step 1 of 4: acetolactate synthase (EC 2.2.1.6). Genes: PaecuDRAFT_1279 (E0I6K7), PaecuDRAFT_1280 (E0I6K8), PaecuDRAFT_4609 (E0IG18), PaecuDRAFT_4610 (E0IG19)
  2 pyruvate + H(+) = (2S)-2-acetolactate + CO2 [RHEA:25249]
Step 2 of 4: ketol-acid reductoisomerase (NADP(+)) (EC 1.1.1.86); ketol-acid reductoisomerase [NAD(P)(+)] (EC 1.1.1.383). Genes: ilvC (PaecuDRAFT_1278, E0I6K6)
  (2R)-2,3-dihydroxy-3-methylbutanoate + NADP(+) = (2S)-2-acetolactate + NADPH + H(+) [RHEA:22068]
  (2R,3R)-2,3-dihydroxy-3-methylpentanoate + NADP(+) = (S)-2-ethyl-2-hydroxy-3-oxobutanoate + NADPH + H(+) [RHEA:13493]
Step 3 of 4: dihydroxy-acid dehydratase (EC 4.2.1.9). Genes: ilvD (PaecuDRAFT_3907, E0IE16)
  (2R)-2,3-dihydroxy-3-methylbutanoate = 3-methyl-2-oxobutanoate + H2O [RHEA:24809]
  (2R,3R)-2,3-dihydroxy-3-methylpentanoate = (S)-3-methyl-2-oxopentanoate + H2O [RHEA:27694]
Step 4 of 4: branched-chain-amino-acid transaminase (EC 2.6.1.42). Genes: PaecuDRAFT_3654 (E0IDF0)
  L-isoleucine + 2-oxoglutarate = (S)-3-methyl-2-oxopentanoate + L-glutamate [RHEA:24801]
  L-leucine + 2-oxoglutarate = 4-methyl-2-oxopentanoate + L-glutamate [RHEA:18321]
  L-valine + 2-oxoglutarate = 3-methyl-2-oxobutanoate + L-glutamate [RHEA:24813]
